Oxalate degradation in Caballeronia catudaia

Class: Metabolic intermediate degradation. Proteins placed by automatic annotation (unreviewed entries).

Sub-pathway: CO(2) and formate from oxalate
Step 1 of 2: formyl-CoA transferase (EC 2.8.3.16). Genes: frc (AWB75_05033, A0A158CEX6)
  formyl-CoA + oxalate = oxalyl-CoA + formate [RHEA:16545]
